Organism: Strigamia maritima. Proteins placed by automatic annotation (unreviewed entries).

Sub-pathway: AMP from adenine
Step 1 of 1: adenine phosphoribosyltransferase (EC 2.4.2.7). Genes: SMAR006273 (T1IYG3)
  AMP + diphosphate = 5-phospho-alpha-D-ribose 1-diphosphate + adenine [RHEA:16609]

Sub-pathway: AMP from adenosine
Step 1 of 1: adenosine kinase (EC 2.7.1.20). Genes: SMAR004399 (T1ITF3)
  adenosine + ATP = AMP + ADP + H(+) [RHEA:20824]

Pathway: AMP biosynthesis via salvage pathway (purine metabolism) in Strigamia maritima.
